L-phenylalanine biosynthesis in Roseimaritima multifibrata

Class: Amino-acid biosynthesis. Proteins placed by automatic annotation (unreviewed entries).

Sub-pathway: phenylpyruvate from prephenate
Step 1 of 1: prephenate dehydratase (EC 4.2.1.51); chorismate mutase (EC 5.4.99.5). Genes: pheA (FF011L_20830, A0A517MEK5)
  prephenate + H(+) = 3-phenylpyruvate + CO2 + H2O [RHEA:21648]
  chorismate = prephenate [RHEA:13897]
